Tetrahydrofolate interconversion in Microbacterium terrae

Class: One-carbon metabolism. Proteins placed by automatic annotation (unreviewed entries).

Member: glycine hydroxymethyltransferase (EC 2.1.2.1). Genes: glyA1 (RS81_01913, A0A0M2H6F6)
  (6R)-5,10-methylene-5,6,7,8-tetrahydrofolate + glycine + H2O = (6S)-5,6,7,8-tetrahydrofolate + L-serine [RHEA:15481]
Member: methylenetetrahydrofolate reductase (NADH) (EC 1.5.1.54); methylenetetrahydrofolate reductase [NAD(P)H] (EC 1.5.1.20). Genes: metF (RS81_02223, A0A0M2H5A6)
  (6S)-5-methyl-5,6,7,8-tetrahydrofolate + NAD(+) = (6R)-5,10-methylene-5,6,7,8-tetrahydrofolate + NADH + H(+) [RHEA:19821]
Member: methylenetetrahydrofolate dehydrogenase (NADP(+)) (EC 1.5.1.5); methenyltetrahydrofolate cyclohydrolase (EC 3.5.4.9). Genes: folD (RS81_01912, A0A0M2H630)
  (6R)-5,10-methylene-5,6,7,8-tetrahydrofolate + NADP(+) = (6R)-5,10-methenyltetrahydrofolate + NADPH [RHEA:22812]
  (6R)-5,10-methenyltetrahydrofolate + H2O = (6R)-10-formyltetrahydrofolate + H(+) [RHEA:23700]
